EMBL GEMs Fulvimarina manganoxydans CGMCC 1 10972: Transport, Outer Membrane
Organism: Fulvimarina manganoxydans CGMCC 1 10972
12 reactions and 5 genes.
The model file names no subsystems; reactions are grouped by the subsystem or pathway that their identifiers have in BiGG, VMH, KEGG or MetaCyc, so a group may be only a fragment of its pathway.

reaction | equation | compartment | EC | gene rule | PMID
4HBZtex: 4-Hydroxybenzoate transport (extracellular) | 4-Hydroxybenzoate [extracellular space] <-> 4-Hydroxybenzoate [periplasm] | several | - | WP_084412175.1 | -
BTOHtex: Butanol transport via diffusion (extracellular to periplasm) | Butanol [extracellular space] <-> Butanol [periplasm] | several | - | WP_084412175.1 | -
CATECHOLtex: Catechol transport via diffusion  extracellular to periplasm | Catechol [extracellular space] <-> Catechol [periplasm] | several | - | - | -
GUAtex: Guanine transport via diffusion (extracellular to periplasm) | Guanine [extracellular space] <-> Guanine [periplasm] | several | - | WP_084412175.1 | -
HPAtex: 4-hydroxyphenylacetate transport via diffusion (extracellular to periplasm) | 4-Hydroxyphenylacetate [extracellular space] <-> 4-Hydroxyphenylacetate [periplasm] | several | - | WP_084408708.1 | -
K2L4Atex: KDO(2)-lipid IV A transport via vector (periplasm to extracellular) | KDO(2)-lipid IV(A) [periplasm] -> KDO(2)-lipid IV(A) [extracellular space] | several | - | - | -
OXFOtex: Oxalate:Formate antiporter (extracellular to periplasm) | Oxalate [extracellular space] <-> Oxalate [periplasm] | several | - | WP_084412175.1 | -
TOLtex: Toluene  outer membrane porin transport | Toluene [extracellular space] <-> Toluene [periplasm] | several | - | WP_084412175.1 | -
NOVBCNtex: Novobiocin transport via diffusion (extracellular to periplasm) | Novobiocin [extracellular space] <-> Novobiocin [periplasm] | several | - | none (spontaneous) | -
NOVBCNtpp: Novobiocin transport via TolC system | H+ [periplasm] + Novobiocin [periplasm] -> H+ [cytosol] + Novobiocin [extracellular space] | several | - | WP_084409386.1 and WP_084410263.1 and WP_084410264.1 | -
RFAMPtex: Rifampin transport via diffusion (extracellular to periplasm) | Rifampin [extracellular space] <-> Rifampin [periplasm] | several | - | none (spontaneous) | -
RFAMPtpp: Rifampin transport via TolC system | H+ [periplasm] + Rifampin [periplasm] -> H+ [cytosol] + Rifampin [extracellular space] | several | - | WP_084409386.1 and WP_084410263.1 and WP_084410264.1 | -